N-acetylmuramate degradation in Enterocloster lavalensis

Class: Amino-sugar metabolism. Proteins placed by automatic annotation (unreviewed entries).

Member: N-acetylmuramic acid 6-phosphate etherase (EC 4.2.1.126). Genes: murQ (SAMN05216313_12143, A0A1I0IF83), murQ (SAMN05216313_12567, A0A1I0J136)
  N-acetyl-D-muramate 6-phosphate + H2O = N-acetyl-D-glucosamine 6-phosphate + (R)-lactate [RHEA:26410]
